# F775_19430 targets

Organism: Aegilops tauschii
Source: PlantRegMap
Method: promoter scan with the factor's binding motif, no further support

Genes with the motif in their promoter (554):
EPlATAG00000000074, EPlATAG00000000166, EPlATAG00000000217, EPlATAG00000000235, EPlATAG00000000296, EPlATAG00000000407, EPlATAG00000000408, EPlATAG00000000453, EPlATAG00000000503, EPlATAG00000000506, EPlATAG00000000534, EPlATAG00000000545, EPlATAG00000000548, EPlATAG00000000689, EPlATAG00000000700, EPlATAG00000000703, EPlATAG00000001125, EPlATAG00000001177, EPlATAG00000001230, EPlATAG00000001233, EPlATAG00000001388, EPlATAG00000001395, EPlATAG00000001610, EPlATAG00000001632, EPlATAG00000001668,
EPlATAG00000001769, EPlATAG00000001822, EPlATAG00000001831, EPlATAG00000001864, EPlATAG00000001944, EPlATAG00000001950, EPlATAG00000002147, EPlATAG00000002149, EPlATAG00000002193, EPlATAG00000002309, EPlATAG00000002325, EPlATAG00000002342, EPlATAG00000002374, EPlATAG00000002513, EPlATAG00000002679, EPlATAG00000002687, EPlATAG00000002730, EPlATAG00000002875, EPlATAG00000002951, EPlATAG00000003037, F775_00038, F775_00143, F775_00654, F775_00662, F775_00716,
F775_00806, F775_00822, F775_00856, F775_00897, F775_00967, F775_01097, F775_01110, F775_01212, F775_01331, F775_01337, F775_01389, F775_01401, F775_01404, F775_01469, F775_01773, F775_01904, F775_01922, F775_01931, F775_01952, F775_02060, F775_02201, F775_02229, F775_02316, F775_02374, F775_02497,
F775_02505, F775_02521, F775_02526, F775_02590, F775_02599, F775_02617, F775_02670, F775_02704, F775_02756, F775_02771, F775_02841, F775_02872, F775_02887, F775_02909, F775_03054, F775_03068, F775_03296, F775_03398, F775_03480, F775_03492, F775_03562, F775_03620, F775_03787, F775_03824, F775_03864,
F775_03916, F775_04032, F775_04049, F775_04117, F775_04192, F775_04224, F775_04270, F775_04487, F775_04539, F775_04586, F775_04848, F775_04872, F775_04894, F775_05054, F775_05110, F775_05134, F775_05152, F775_05175, F775_05200, F775_05325, F775_05471, F775_05489, F775_05497, F775_05627, F775_05665,
F775_05914, F775_05933, F775_05944, F775_06091, F775_06111, F775_06268, F775_06318, F775_06328, F775_06390, F775_06474, F775_06478, F775_06565, F775_06571, F775_06623, F775_06707, F775_06972, F775_07001, F775_07084, F775_07116, F775_07272, F775_07397, F775_07398, F775_07467, F775_07596, F775_07740,
F775_07837, F775_07921, F775_07939, F775_08030, F775_08126, F775_08160, F775_08190, F775_08213, F775_08284, F775_08432, F775_08472, F775_08514, F775_08609, F775_08726, F775_08856, F775_08912, F775_08941, F775_09026, F775_09177, F775_09277, F775_09400, F775_09490, F775_09645, F775_09683, F775_09684,
F775_09719, F775_09858, F775_09898, F775_09899, F775_09922, F775_09951, F775_10090, F775_10167, F775_10192, F775_10264, F775_10282, F775_10312, F775_10313, F775_10315, F775_10349, F775_10393, F775_10414, F775_10509, F775_10510, F775_10526, F775_10533, F775_10558, F775_10625, F775_11034, F775_11051,
F775_11144, F775_11186, F775_11276, F775_11315, F775_11462, F775_11543, F775_11635, F775_11709, F775_11739, F775_11809, F775_11983, F775_12052, F775_12097, F775_12111, F775_12161, F775_12178, F775_12244, F775_12451, F775_12529, F775_12541, F775_12614, F775_12651, F775_12661, F775_12751, F775_12788,
F775_12834, F775_12854, F775_12871, F775_12983, F775_13154, F775_13155, F775_13186, F775_13226, F775_13249, F775_13255, F775_13403, F775_13442, F775_13448, F775_13625, F775_13650, F775_13831, F775_13833, F775_13902, F775_13924, F775_13936, F775_14146, F775_14448, F775_14470, F775_14502, F775_14530,
F775_14576, F775_14596, F775_14648, F775_14650, F775_14755, F775_15054, F775_15094, F775_15155, F775_15268, F775_15281, F775_15337, F775_15380, F775_15430, F775_15534, F775_15556, F775_15634, F775_15668, F775_15671, F775_15690, F775_15705, F775_15744, F775_15769, F775_15790, F775_15904, F775_15955,
F775_15959, F775_15989, F775_16004, F775_16025, F775_16064, F775_16285, F775_16394, F775_16396, F775_16470, F775_16532, F775_16567, F775_16594, F775_16693, F775_16758, F775_16773, F775_16873, F775_16883, F775_17007, F775_17074, F775_17136, F775_17215, F775_17536, F775_17749, F775_17776, F775_17843,
F775_17866, F775_18046, F775_18127, F775_18377, F775_18397, F775_18517, F775_18605, F775_18622, F775_18652, F775_18752, F775_18803, F775_18891, F775_18950, F775_18999, F775_19224, F775_19259, F775_19315, F775_19323, F775_19335, F775_19336, F775_19341, F775_19394, F775_19430, F775_19593, F775_19832,
F775_19876, F775_19945, F775_20113, F775_20119, F775_20165, F775_20205, F775_20229, F775_20320, F775_20331, F775_20373, F775_20438, F775_20448, F775_20721, F775_20788, F775_20831, F775_21081, F775_21370, F775_21516, F775_21581, F775_21584, F775_21822, F775_21911, F775_21998, F775_22091, F775_22102,
F775_22131, F775_22358, F775_22381, F775_22450, F775_22493, F775_22550, F775_22625, F775_22691, F775_22798, F775_22852, F775_22886, F775_22922, F775_22926, F775_23144, F775_23200, F775_23356, F775_23408, F775_23439, F775_23545, F775_23587, F775_23639, F775_23745, F775_24024, F775_24047, F775_24067,
F775_24184, F775_24365, F775_24427, F775_24455, F775_24580, F775_24611, F775_24688, F775_24729, F775_24763, F775_24782, F775_25092, F775_25093, F775_25150, F775_25238, F775_25268, F775_25534, F775_25704, F775_25833, F775_25959, F775_25974, F775_25977, F775_26015, F775_26031, F775_26040, F775_26054,
F775_26071, F775_26095, F775_26167, F775_26173, F775_26324, F775_26387, F775_26436, F775_26541, F775_26692, F775_26696, F775_26802, F775_26905, F775_26912, F775_26924, F775_27050, F775_27057, F775_27060, F775_27073, F775_27077, F775_27140, F775_27180, F775_27250, F775_27297, F775_27357, F775_27563,
F775_27607, F775_27703, F775_27717, F775_27870, F775_27907, F775_27935, F775_27973, F775_27985, F775_28029, F775_28041, F775_28183, F775_28241, F775_28284, F775_28345, F775_28429, F775_28470, F775_28663, F775_28732, F775_28835, F775_29035, F775_29037, F775_29049, F775_29065, F775_29081, F775_29127,
F775_29187, F775_29288, F775_29333, F775_29345, F775_29496, F775_29704, F775_29738, F775_29860, F775_29896, F775_30000, F775_30013, F775_30033, F775_30157, F775_30180, F775_30216, F775_30275, F775_30312, F775_30356, F775_30388, F775_30408, F775_30419, F775_30422, F775_30530, F775_30535, F775_30548,
F775_30559, F775_30629, F775_30861, F775_30870, F775_30887, F775_30890, F775_30928, F775_30940, F775_30941, F775_31038, F775_31055, F775_31234, F775_31286, F775_31295, F775_31296, F775_31299, F775_31410, F775_31463, F775_31661, F775_31703, F775_31916, F775_31926, F775_31979, F775_31985, F775_32010,
F775_32070, F775_32143, F775_32200, F775_32251, F775_32257, F775_32399, F775_32648, F775_32679, F775_32766, F775_32772, F775_32803, F775_32812, F775_32853, F775_32894, F775_32933, F775_33015, F775_33021, F775_33038, F775_33115, F775_33207, F775_33292, F775_42338, F775_42468, F775_42587, F775_42691,
F775_42706, F775_42880, F775_42927, F775_43172, F775_43179, F775_43189, F775_43322, F775_43336, F775_43337, F775_43339, F775_43516, F775_43582, F775_43633, F775_43770, F775_43817, F775_44093, F775_52159, F775_52164, F775_52166, F775_52290, F775_52418, F775_52438, F775_52491, F775_52497, F775_52521,
F775_52531, F775_52579, F775_52668, F775_52691
